Organism: Erigeron canadensis
Source: MapMan bin assignment (PLAZA 5.0)

Genes assigned to this bin (1):
- ECA234G3820

MapMan bin: Photosynthesis > photophosphorylation > photosystem II > photosynthetic acclimation > acclimation factor activities > acclimation factor (MPH2)
Identifier: 1.1.1.5.5.1
Parent bin: Photosynthesis > photophosphorylation > photosystem II > photosynthetic acclimation > acclimation factor activities
